Pathway: Taurine and hypotaurine metabolism - Agarivorans sp. OAG1
KEGG pathway agar00430
Organism: Agarivorans sp. OAG1 (Prokaryotes > Bacteria > other Gammaproteobacteria > Agarivorans)
The steps and any description are KEGG's general ones. This genome's genes are matched to them by orthology.
Class: Metabolism > Metabolism of other amino acids

## Phosphate acetyltransferase-acetate kinase pathway, acetyl-CoA => acetate (module M00579, complete in this genome)
1. Acetyl-CoA <=> Acetyl phosphate. Acetyl-CoA + Orthophosphate <=> CoA + Acetyl phosphate (R00230, EC 2.3.1.8). Catalysed by phosphate acetyltransferase: OAG1_29080.
2. Acetyl phosphate <=> Acetate. ATP + Acetate <=> ADP + Acetyl phosphate (R00315, EC 2.7.2.1). Catalysed by acetate kinase: ackA (OAG1_29070).

## Further reactions
L-Cysteate => Taurine. L-Cysteate <=> Taurine + CO2 (R01682, EC 4.1.1.15). Catalysed by glutamate decarboxylase: OAG1_19150.
L-Glutamate => 2-Oxoglutarate. L-Glutamate + NAD+ + H2O <=> 2-Oxoglutarate + Ammonia + NADH + H+ (R00243, EC 1.4.1.2). Catalysed by glutamate dehydrogenase: OAG1_18860.
Taurine => 5-L-Glutamyl-taurine. (5-L-Glutamyl)-peptide + Taurine <=> Peptide + 5-L-Glutamyl-taurine (R01687, EC 2.3.2.2). Catalysed by gamma-glutamyltranspeptidase / glutathione hydrolase: OAG1_31940.
Taurine + Pyruvate <=> Sulfoacetaldehyde + L-Alanine (R05652, EC 2.6.1.77). Catalysed by taurine-pyruvate aminotransferase: yhxA (OAG1_37510).
L-Alanine <=> Pyruvate. L-Alanine + NAD+ + H2O <=> Pyruvate + Ammonia + NADH + H+ (R00396, EC 1.4.1.1). Catalysed by alanine dehydrogenase: ald_1 (OAG1_37120), ald_2 (OAG1_37600).
3-Sulfino-L-alanine => Hypotaurine. 3-Sulfino-L-alanine <=> Hypotaurine + CO2 (R02466, EC 4.1.1.15). Catalysed by glutamate decarboxylase: OAG1_19150.

## Modules complete in this genome
Phosphate acetyltransferase-acetate kinase pathway, acetyl-CoA => acetate (M00579)
